Protoporphyrin-IX biosynthesis in Aporhodopirellula sallentina SM41

Class: Porphyrin-containing compound metabolism. Proteins placed by automatic annotation (unreviewed entries).

Sub-pathway: 5-aminolevulinate from L-glutamyl-tRNA(Glu)
Step 1 of 2: glutamyl-tRNA reductase (EC 1.2.1.70). Genes: hemA (RSSM_05379, M5TVG2)
  (S)-4-amino-5-oxopentanoate + tRNA(Glu) + NADP(+) = L-glutamyl-tRNA(Glu) + NADPH + H(+) [RHEA:12344]
Step 2 of 2: glutamate-1-semialdehyde 2,1-aminomutase (EC 5.4.3.8). Genes: hemL (RSSM_00541, M5U989)
  (S)-4-amino-5-oxopentanoate = 5-aminolevulinate [RHEA:14265]

Sub-pathway: coproporphyrinogen-III from 5-aminolevulinate
Step 1 of 4: porphobilinogen synthase (EC 4.2.1.24). Genes: RSSM_04262 (M5U8U4)
  2 5-aminolevulinate = porphobilinogen + 2 H2O + H(+) [RHEA:24064]
Step 4 of 4: uroporphyrinogen decarboxylase (EC 4.1.1.37). Genes: hemE (RSSM_00623, M5UPQ0)
  uroporphyrinogen III + 4 H(+) = coproporphyrinogen III + 4 CO2 [RHEA:19865]
